Carbohydrate-active enzymes of one genome, by CAZy family (locus or protein name [GenBank protein]).
Glycoside Hydrolases (GH) in 72 proteins; GlycosylTransferases (GT) in 48 proteins; Polysaccharide Lyases (PL) in 1 proteins; Carbohydrate Esterases (CE) in 5 proteins; Carbohydrate-Binding Modules (CBM) in 13 proteins

GH1
  FBF57_21910 [QHU46865.1]
  FBF57_25890 (AscB) [QHU47601.1]
  FBF57_22350 [QHU46945.1]
  FBF57_23385 [QHU47145.1]
  FBF57_09300 [QHU44592.1]
  FBF57_23295 [QHU47128.1]
  FBF57_24540 [QHU47354.1]
  FBF57_02630 [QHU43381.1]
GH2
  FBF57_04570 [QHU43739.1]
  FBF57_06130 [QHU44017.1]
GH3
  FBF57_25925 (BglX) [QHU47606.1]
  FBF57_07940 (NagZ) [QHU44344.1]
GH4
  FBF57_17760 [QHU46105.1]
  FBF57_04145 [QHU43662.1]
  FBF57_06195 [QHU44029.1]
  FBF57_15625 [QHU45725.1]
  FBF57_18140 [QHU46171.1]
  FBF57_06980 [QHU44167.1]
  FBF57_14915 [QHU45595.1]
GH5+CBM35
  FBF57_23290 [QHU47127.1]
GH8
  FBF57_18940 (BcsZ) [QHU46316.1]
  FBF57_18900 [QHU46309.1]
GH13
  FBF57_18645 [QHU46263.1]
  FBF57_03290 [QHU43504.1]
  FBF57_14905 (TreC) [QHU45593.1]
  FBF57_00120 (AmyA) [QHU42934.1]
GH18
  FBF57_07155 [QHU44200.1]
GH19
  FBF57_05170 [QHU43843.1]
GH23
  FBF57_15945 [QHU45788.1]
  FBF57_13865 (SltY) [QHU45415.1]
  FBF57_21635 (MltC) [QHU47943.1]
  FBF57_24170 (MltF) [QHU47284.1]
  FBF57_00745 (EmtA) [QHU43048.1]
GH23+CBM50+CBM50
  FBF57_12700 (MltD) [QHU45200.1]
GH31
  FBF57_09270 [QHU44587.1]
  FBF57_18130 (YicI) [QHU46169.1]
GH32
  FBF57_22290 [QHU47949.1]
  FBF57_11070 [QHU44906.1]
GH36
  FBF57_17220 [QHU46005.1]
GH37
  FBF57_19005 (TreF) [QHU46328.1]
  FBF57_00755 [QHU43050.1]
GH42
  FBF57_11480 [QHU44984.1]
  FBF57_15095 [QHU45631.1]
GH43
  FBF57_13275 [QHU45302.1]
GH43+CBM91
  FBF57_14575 [QHU45537.1]
  FBF57_21485 [QHU46789.1]
GH53
  FBF57_11485 [QHU44985.1]
GH77
  FBF57_19430 (MalQ) [QHU46409.1]
GH78
  FBF57_03025 [QHU43456.1]
  FBF57_03360 [QHU43517.1]
GH102
  FBF57_22775 (MltA) [QHU47028.1]
GH103
  FBF57_23470 (MltB) [QHU47162.1]
GH105
  FBF57_00285 [QHU42962.1]
GH108
  FBF57_07630 [QHU44287.1]
  FBF57_06495 [QHU44077.1]
GH186
  FBF57_08160 (MdoG) [QHU47813.1]
  FBF57_02720 [QHU43399.1]
GHnc
  FBF57_06250 [QHU44040.1]
  FBF57_28335 [QHU48289.1]
  FBF57_28765 [QHU48358.1]
  FBF57_27545 [QHU48133.1]
  FBF57_29235 [QHU48448.1]
  FBF57_29420 [QHU48487.1]
  FBF57_18650 [QHU46264.1]
  FBF57_26535 [QHU47980.1]
  FBF57_05990 (fragment) [QHU43992.1]
  FBF57_07985 (YceG) [QHU47807.1]
GT2
  FBF57_26315 [QHU47680.1]
  FBF57_18445 [QHU46228.1]
  FBF57_18455 [QHU46230.1]
  FBF57_18520 [QHU46242.1]
  FBF57_26210 [QHU47659.1]
  FBF57_15575 (PgaC) [QHU45715.1]
  FBF57_06100 [QHU44011.1]
  FBF57_26305 [QHU47678.1]
  FBF57_19125 (ArnC) [QHU46350.1]
  FBF57_08155 (MdoH) [QHU44380.1]
  FBF57_18930 (BcsA) [QHU47921.1]
  FBF57_18880 (BcsA) [QHU46305.1]
  FBF57_26295 [QHU47676.1]
GT4
  FBF57_26300 [QHU47677.1]
  FBF57_18465 [QHU46232.1]
  FBF57_18460 [QHU46231.1]
  FBF57_26205 [QHU47658.1]
GT4+GT2
  FBF57_14595 [QHU45540.1]
GT5
  FBF57_19385 (GlgA) [QHU46400.1]
GT9
  FBF57_18480 (fragment) [QHU46235.1]
  FBF57_18470 (RfaQ) [QHU46233.1]
  FBF57_07255 [QHU44220.1]
  FBF57_18500 (RfaF) [QHU46238.1]
  FBF57_18495 (RfaC) [QHU46237.1]
GT19
  FBF57_12855 (LpxB) [QHU45223.1]
GT20
  FBF57_00270 (OtsA) [QHU42959.1]
GT26
  FBF57_16730 (RffM) [QHU45919.1]
GT28
  FBF57_13375 (MurG) [QHU45322.1]
GT30
  FBF57_18450 [QHU46229.1]
GT35
  FBF57_19425 (MalP) [QHU46408.1]
  FBF57_19390 [QHU46401.1]
  FBF57_08515 [QHU44442.1]
GT51
  FBF57_20305 (MtgA) [QHU46577.1]
  FBF57_19525 (MrcA) [QHU46427.1]
  FBF57_13015 (MrcB) [QHU45254.1]
  FBF57_24340 (PbpC) [QHU47317.1]
GT56
  FBF57_16740 [QHU45921.1]
GT73
  FBF57_18490 [QHU46236.1]
GT83
  FBF57_19140 (ArnT) [QHU46353.1]
GT111+GT8
  FBF57_26285 [QHU47674.1]
GT119
  FBF57_13380 (FtsW) [QHU45323.1]
  FBF57_10260 (MrdB) [QHU44757.1]
GT120
  FBF57_16735 (WzyE) [QHU45920.1]
GT121
  FBF57_18485 [QHU47915.1]
GT122
  FBF57_26230 [QHU47663.1]
GTnc
  FBF57_26220 [QHU47661.1]
PL22
  FBF57_22265 [QHU46930.1]
CE4
  FBF57_03580 (PuuE) [QHU43555.1]
CE4+GH153
  FBF57_15570 (PgaB) [QHU45714.1]
CE8
  FBF57_09635 [QHU44657.1]
CE9
  FBF57_10105 (NagA) [QHU44735.1]
CE11
  FBF57_13345 (LpxC) [QHU45316.1]
CBM34+GH13
  FBF57_11930 (MalZ) [QHU45070.1]
CBM41+CBM48+GH13
  FBF57_13030 (PulA) [QHU45256.1]
CBM48+GH13
  FBF57_19375 (GlgX) [QHU46398.1]
  FBF57_19370 (GlgB) [QHU46397.1]
CBM50
  FBF57_03910 (LysM) [QHU43618.1]
  FBF57_23100 (NlpD) [QHU47090.1]
  FBF57_22000 [QHU46882.1]
  FBF57_00375 (MepM) [QHU42980.1]

Name of this entry: Klebsiella pneumoniae C2972.